FAD biosynthesis in Virgibacillus salinus

Class: Cofactor biosynthesis. Proteins placed by automatic annotation (unreviewed entries).

Sub-pathway: FAD from FMN
Step 1 of 1: FAD synthase (EC 2.7.7.2). Genes: SAMN05216231_3022 (A0A1H1ESN1)
  FMN + ATP + H(+) = FAD + diphosphate [RHEA:17237]
Step 1 of 1: FAD synthase (EC 2.7.7.2); riboflavin kinase (EC 2.7.1.26). Genes: SAMN05216231_2090 (A0A1H1C6B5)
  FMN + ATP + H(+) = FAD + diphosphate [RHEA:17237]
  riboflavin + ATP = FMN + ADP + H(+) [RHEA:14357]
